# Protein translocation > nucleus > nucleocytoplasmic transport > nuclear transport receptor activities > transport karyopherin (TNPO3)

Organism: Cucumis sativus
Source: MapMan bin assignment (MapMan store resource 536)

Genes assigned to this bin (1):
- csav3_3g020140

Identifier: 23.5.2.1.14
Parent bin: Protein translocation > nucleus > nucleocytoplasmic transport > nuclear transport receptor activities
